A KEGG organism pathway
Organism: Chryseobacterium cucumeris (Prokaryotes > Bacteria > Bacteroidota > Chryseobacterium)
Genes are placed on KEGG's reference pathway by orthology. The organism may not use every step.
Only part of this genome's gene assignments is listed here.

## Reactions
- L-Glutamate <=> Ammonia. L-Glutamate + NADP+ + H2O <=> 2-Oxoglutarate + Ammonia + NADPH + H+ (R00248, EC 1.4.1.4). Catalysed by glutamate dehydrogenase (NADP+): gdhA (JNG87_04375).

Name of this pathway: Nitrogen metabolism - Chryseobacterium cucumeris
KEGG pathway ccuc00910
Class: Metabolism > Energy metabolism
